Receptor: ERBB3
Organism: Ovis aries

Ligands in cell-cell communication lists:
BTC: listed by ConnectomeDB2025; inferred from the human pair; PMID 9312020
ENSOARG00020006782: listed by ConnectomeDB2025; inferred from the human pair; PMID 28440478
HBEGF: listed by ConnectomeDB2025; inferred from the human pair; PMID 8626392
L1CAM: listed by ConnectomeDB2025; inferred from the human pair; PMID 22815787
NRG1: listed by ConnectomeDB2025; inferred from the human pair; PMID 10214951, 10348342, 10995872, 11555649, 22891299, 24036211, 7514177, 7592681, 8702572, 9565587
NRG2: listed by ConnectomeDB2025; inferred from the human pair; PMID 9168114, 9168115
NRG3: listed by ConnectomeDB2025; inferred from the human pair; PMID 9772300
S100A4: listed by ConnectomeDB2025; inferred from the human pair; PMID 30083275